AGORA2 Muribaculum intestinale YL27: Cholesterol metabolism
Organism: Muribaculum intestinale YL27
4 reactions and 3 genes.
Reactions are grouped by the subsystem they have in other AGORA2 strains.

1. Dimethylallyltranstransferase (DMATT), EC 2.5.1.1
   Dimethylallyl diphosphate + Isopentenyl diphosphate -> Geranyl diphosphate + Diphosphate  (cytoplasm)
   Genes: unknown genes and ADH68_RS13740 and unknown gene

2. Geranyltranstransferase (GRTT), EC 2.5.1.10
   Geranyl diphosphate + Isopentenyl diphosphate -> Farnesyl diphosphate + Diphosphate  (cytoplasm)
   Genes: ADH68_RS13740 and unknown genes

3. Farnesyltranstransferase (FRTT), EC 2.5.1.29
   Farnesyl diphosphate + Isopentenyl diphosphate -> 2-trans,6-trans,10-trans-geranylgeranyl diphosphate(3-) + Diphosphate  (cytoplasm)
   Genes: ADH68_RS13740

4. Farnesyltranstransferase (Trans, Trans, Cis-Geranylgeranyl Diphosphate-Generating) (FT), EC 2.5.1.-
   Farnesyl diphosphate + Isopentenyl diphosphate -> Diphosphate + trans,trans,cis-Geranylgeranyl diphosphate  (cytoplasm)
   Genes: ADH68_RS03175 or ADH68_RS04305